L-threonine degradation via oxydo-reductase pathway in Kosakonia quasisacchari

Class: Amino-acid degradation. Proteins placed by automatic annotation (unreviewed entries).

Sub-pathway: glycine from L-threonine
Step 1 of 2: L-threonine 3-dehydrogenase (EC 1.1.1.103). Genes: tdh (E0L21_19480, A0A4R0GZG5)
  L-threonine + NAD(+) = (2S)-2-amino-3-oxobutanoate + NADH + H(+) [RHEA:13161]
Step 2 of 2: glycine C-acetyltransferase (EC 2.3.1.29). Genes: kbl (E0L21_19485, A0A4R0GXL6)
  glycine + acetyl-CoA = (2S)-2-amino-3-oxobutanoate + CoA [RHEA:20736]
